Organism: Stenotrophomonas koreensis. Proteins placed by automatic annotation (unreviewed entries).

Sub-pathway: adenosylcobalamin from cob(II)yrinate a,c-diamide
Step 2 of 7: corrinoid adenosyltransferase (EC 2.5.1.17). Genes: ABB25_12965 (A0A0R0BMU6)
  2 cob(II)alamin + reduced [electron-transfer flavoprotein] + 2 ATP = 2 adenosylcob(III)alamin + 2 triphosphate + oxidized [electron-transfer flavoprotein] + 3 H(+) [RHEA:28671]
  2 cob(II)yrinate a,c diamide + reduced [electron-transfer flavoprotein] + 2 ATP = 2 adenosylcob(III)yrinate a,c-diamide + 2 triphosphate + oxidized [electron-transfer flavoprotein] + 3 H(+) [RHEA:11528]

Pathway: adenosylcobalamin biosynthesis (cofactor biosynthesis) in Stenotrophomonas koreensis.
